One subsystem of ecModel_batch (Yeast-Species-GEMs, ec_Tetrapisispora_phaffii_GEM), a genome-scale metabolic model of Tetrapisispora phaffii: 62 reactions and 32 genes.

1. 2-oxo-4-methyl-3-carboxypentanoate decarboxylation, EC 2.6.1.42
   (2S)-2-isopropyl-3-oxosuccinate + H+ => 4-methyl-2-oxopentanoate + CO2  (cytoplasm)
   Genes: BAT2 [YJR148W]

2. leucine transaminase (reversible), EC 2.6.1.42
   4-methyl-2-oxopentanoate + L-glutamate => 2-oxoglutarate + L-leucine  (cytoplasm)
   Genes: BAT2 [YJR148W]

3. isoleucine transaminase, EC 2.6.1.42
   2-oxoglutarate + L-isoleucine => (S)-3-methyl-2-oxopentanoate + L-glutamate  (cytoplasm)
   Genes: BAT2 [YJR148W]

4. isoleucine transaminase (reversible), EC 2.6.1.42
   (S)-3-methyl-2-oxopentanoate + L-glutamate => 2-oxoglutarate + L-isoleucine  (cytoplasm)
   Genes: BAT2 [YJR148W]

5. leucine transaminase, EC 2.6.1.42
   2-oxoglutarate + L-leucine => 4-methyl-2-oxopentanoate + L-glutamate  (cytoplasm)
   Genes: BAT2 [YJR148W]

6. 2-aminoadipate transaminase, EC 2.6.1.39, 2.6.1.57, 2.6.1.7
   2-oxoadipic acid + L-glutamate => 2-oxoglutarate + L-2-aminoadipate  (cytoplasm)
   Genes: YER152C [I2GZS2_TETBL]

7. valine transaminase, EC 2.6.1.42
   2-oxoglutarate + L-valine => 3-methyl-2-oxobutanoate + L-glutamate  (cytoplasm)
   Genes: BAT2 [YJR148W]

8. valine transaminase (reversible), EC 2.6.1.42
   3-methyl-2-oxobutanoate + L-glutamate => 2-oxoglutarate + L-valine  (cytoplasm)
   Genes: BAT2 [YJR148W]

9. 2-aminoadipate transaminase (reversible), EC 2.6.1.39, 2.6.1.57, 2.6.1.7
   2-oxoglutarate + L-2-aminoadipate => 2-oxoadipic acid + L-glutamate  (cytoplasm)
   Genes: YER152C [I2GZS2_TETBL]

10. gamma-glutamylcysteine synthetase, EC 6.3.2.2
   ATP + L-cysteine + L-glutamate => ADP + H+ + L-gamma-glutamyl-L-cysteine + phosphate  (cytoplasm)
   Genes: GSH1 [I2H872_TETBL]

11. glutathione synthetase (No1)
   ATP + L-gamma-glutamyl-L-cysteine + L-glycine + 2.1368e-05 prot_I2GVW1 => ADP + glutathione + H+ + phosphate  (cytoplasm)
   Genes: GSH2 [I2GVW1_TETBL]

12. aspartate transaminase (reversible) (arm)
   L-glutamate + oxaloacetate => pmet_r_0216_REV  (cytoplasm)
   Genes: AAT2 [I2H048_TETBL] or AAT1 [I2H8S6_TETBL]

13. aspartate transaminase (reversible) (No1)
   4.8393e-07 prot_I2H048 + pmet_r_0216_REV => 2-oxoglutarate + L-aspartate  (cytoplasm)
   Genes: AAT2 [I2H048_TETBL]

14. aspartate transaminase (arm)
   2-oxoglutarate + L-aspartate => pmet_r_0216  (cytoplasm)
   Genes: AAT2 [I2H048_TETBL] or AAT1 [I2H8S6_TETBL]

15. aspartate transaminase (No1)
   pmet_r_0216 + 8.6266e-07 prot_I2H048 => L-glutamate + oxaloacetate  (cytoplasm)
   Genes: AAT2 [I2H048_TETBL]

16. malate dehydrogenase, cytoplasmic (reversible), EC 1.1.1.37
   H+ + NADH + oxaloacetate => (S)-malate + NAD  (cytoplasm)
   Genes: MDH2 [I2GWR7_TETBL]

17. malate dehydrogenase, cytoplasmic, EC 1.1.1.37
   (S)-malate + NAD => H+ + NADH + oxaloacetate  (cytoplasm)
   Genes: MDH2 [I2GWR7_TETBL]

18. aspartate transaminase (No2)
   pmet_r_0216 + 8.6266e-07 prot_I2H8S6 => L-glutamate + oxaloacetate  (cytoplasm)
   Genes: AAT1 [I2H8S6_TETBL]

19. L-erythro-4-hydroxyglutamate:2-oxoglutarate aminotransferase (No1)
   2-oxoglutarate + erythro-4-hydroxy-L-glutamic acid + 8.6266e-07 prot_I2H048 => 4-hydroxy-2-oxoglutarate + L-glutamate  (cytoplasm)
   Genes: AAT2 [I2H048_TETBL]

20. aspartate kinase (No1)
   ATP + L-aspartate + 1.2237e-06 prot_I2H3G3 => 4-phospho-L-aspartate + ADP  (cytoplasm)
   Genes: HOM3 [I2H3G3_TETBL]

21. aspartate-semialdehyde dehydrogenase, EC 1.2.1.11
   4-phospho-L-aspartate + H+ + NADPH => L-aspartate 4-semialdehyde + NADP(+) + phosphate  (cytoplasm)
   Genes: HOM2 [I2H7Q6_TETBL]

22. homoserine dehydrogenase (NADH) (No1)
   H+ + L-aspartate 4-semialdehyde + NADH + 1.2302e-05 prot_I2H587 => L-homoserine + NAD  (cytoplasm)
   Genes: HOM6 [I2H587_TETBL]

23. homoserine O-trans-acetylase, EC 2.3.1.31
   acetyl-CoA + L-homoserine => CoA + O-acetyl-L-homoserine  (cytoplasm)
   Genes: MET2 [I2GW22_TETBL]

24. cystathionine gamma-synthase, EC 2.5.1.48
   L-cysteine + O-acetyl-L-homoserine => acetate + H+ + L-cystathionine  (cytoplasm)
   Genes: STR2 [YJR130C]

25. cystathionine g-lyase, EC 4.4.1.1
   H2O + L-cystathionine => 2-oxobutanoate + ammonium + L-cysteine  (cytoplasm)
   Genes: CYS3 [I2H4H5_TETBL]

26. O-succinylhomoserine lyase (L-cysteine), EC 4.4.1.1
   L-cysteine + O-succinyl-L-homoserine => H+ + L-cystathionine + succinate  (cytoplasm)
   Genes: YLL058W or YML082W [I2H579_TETBL] or CYS3 [I2H4H5_TETBL]

27. O-succinylhomoserine lyase (L-cysteine) (reversible), EC 4.4.1.1
   H+ + L-cystathionine + succinate => L-cysteine + O-succinyl-L-homoserine  (cytoplasm)
   Genes: YLL058W or YML082W [I2H579_TETBL] or CYS3 [I2H4H5_TETBL]

28. O-acetylhomoserine (thiol)-lyase, EC 2.5.1.47, 2.5.1.49
   methanethiol + O-acetyl-L-homoserine => acetate + H+ + L-methionine  (cytoplasm)
   Genes: MET17 [I2H1I5_TETBL]

29. methionine adenosyltransferase (No1)
   ATP + H2O + L-methionine + 7.21501e-10 prot_I2GXN7 => diphosphate + phosphate + S-adenosyl-L-methionine  (cytoplasm)
   Genes: SAM2 [I2GXN7_TETBL]

30. adenosylmethionine decarboxylase, EC 4.1.1.50
   H+ + S-adenosyl-L-methionine => CO2 + S-adenosylmethioninamine  (cytoplasm)
   Genes: SPE2 [I2GYB1_TETBL]

31. spermidine synthase, EC 2.5.1.16
   putrescine + S-adenosylmethioninamine => 5'-S-methyl-5'-thioadenosine + H+ + spermidine  (cytoplasm)
   Genes: SPE3 [I2H7T9_TETBL]

32. 5'-methylthioadenosine phosphorylase, EC 2.4.2.28
   5'-S-methyl-5'-thioadenosine + phosphate => adenine + S-methyl-5-thio-alpha-D-ribose 1-phosphate  (cytoplasm)
   Genes: MEU1 [I2H207_TETBL]

33. spermine synthase, EC 2.5.1.22
   S-adenosylmethioninamine + spermidine => 5'-S-methyl-5'-thioadenosine + H+ + spermine  (cytoplasm)
   Genes: SPE4 [I2GVQ8_TETBL]

34. homocysteine S-methyltransferase, EC 2.1.1.10
   L-homocysteine + S-adenosyl-L-methionine => H+ + L-methionine + S-adenosyl-L-homocysteine  (cytoplasm)
   Genes: MHT1 [YLL062C] or SAM4 [I2GYG5_TETBL]

35. adenosylhomocysteinase (No1)
   H2O + S-adenosyl-L-homocysteine + 0.00035162 prot_I2H3Z5 => adenosine + L-homocysteine  (cytoplasm)
   Genes: SAH1 [I2H3Z5_TETBL]

36. 5-methyltetrahydropteroyltriglutamate-homocysteine S-methyltransferase, EC 2.1.1.14
   5-methyltetrahydropteroyltri-L-glutamic acid + L-homocysteine => L-methionine + tetrahydropteroyltri-L-glutamic acid  (cytoplasm)
   Genes: MET6 [I2H8K9_TETBL]

37. methionine synthase, EC 2.1.1.14
   5-methyltetrahydrofolate + L-homocysteine => H+ + L-methionine + THF  (cytoplasm)
   Genes: MET6 [I2H8K9_TETBL]

38. cystathionine beta-synthase (No1)
   L-homocysteine + L-serine + 1.292e-05 prot_I2H4B3 => H2O + L-cystathionine  (cytoplasm)
   Genes: CYS4 [I2H4B3_TETBL]

39. O-acetylhomoserine (thiol)-lyase, EC 2.5.1.47, 2.5.1.49
   hydrogen sulfide + O-acetyl-L-homoserine => acetate + H+ + L-homocysteine  (cytoplasm)
   Genes: MET17 [I2H1I5_TETBL]

40. homoserine dehydrogenase (NADP) (No1)
   H+ + L-aspartate 4-semialdehyde + NADPH + 1.2302e-05 prot_I2H587 => L-homoserine + NADP(+)  (cytoplasm)
   Genes: HOM6 [I2H587_TETBL]

41. aspartate transaminase (reversible) (No2)
   4.8393e-07 prot_I2H8S6 + pmet_r_0216_REV => 2-oxoglutarate + L-aspartate  (cytoplasm)
   Genes: AAT1 [I2H8S6_TETBL]

42. cysteine synthase, EC 2.5.1.47, 2.5.1.49
   hydrogen sulfide + O-acetyl-L-serine => acetate + H+ + L-cysteine  (cytoplasm)
   Genes: MET17 [I2H1I5_TETBL]

43. L-serine deaminase, EC 4.3.1.17, 4.3.1.19
   L-serine => ammonium + pyruvate  (cytoplasm)
   Genes: CHA1 [I2GVY3_TETBL]

44. L-threonine deaminase, EC 4.3.1.17, 4.3.1.19
   L-threonine => 2-oxobutanoate + ammonium  (cytoplasm)
   Genes: CHA1 [I2GVY3_TETBL]

45. 2-oxo-4-methyl-3-carboxypentanoate decarboxylation (No1)
   (2S)-2-isopropyl-3-oxosuccinate [mitochondrion] + H+ [mitochondrion] + 2.2474e-07 prot_I2H598 [cytoplasm] => 4-methyl-2-oxopentanoate [mitochondrion] + CO2 [mitochondrion]
   Genes: BAT1 [I2H598_TETBL]

46. leucine transaminase (reversible) (No1)
   4-methyl-2-oxopentanoate [mitochondrion] + L-glutamate [mitochondrion] + 2.584e-07 prot_I2H598 [cytoplasm] => 2-oxoglutarate [mitochondrion] + L-leucine [mitochondrion]
   Genes: BAT1 [I2H598_TETBL]

47. isoleucine transaminase (No1)
   2-oxoglutarate [mitochondrion] + L-isoleucine [mitochondrion] + 2.584e-07 prot_I2H598 [cytoplasm] => (S)-3-methyl-2-oxopentanoate [mitochondrion] + L-glutamate [mitochondrion]
   Genes: BAT1 [I2H598_TETBL]

48. isoleucine transaminase (reversible) (No1)
   (S)-3-methyl-2-oxopentanoate [mitochondrion] + L-glutamate [mitochondrion] + 2.584e-07 prot_I2H598 [cytoplasm] => 2-oxoglutarate [mitochondrion] + L-isoleucine [mitochondrion]
   Genes: BAT1 [I2H598_TETBL]

49. L-erythro-4-hydroxyglutamate:2-oxoglutarate aminotransferase (No1)
   2-oxoglutarate [mitochondrion] + erythro-4-hydroxy-L-glutamic acid [mitochondrion] + 8.6266e-07 prot_I2H8S6 [cytoplasm] => 4-hydroxy-2-oxoglutarate [mitochondrion] + L-glutamate [mitochondrion]
   Genes: AAT1 [I2H8S6_TETBL]

50. aspartate transaminase (No1)
   L-glutamate [mitochondrion] + oxaloacetate [mitochondrion] + 4.8393e-07 prot_I2H8S6 [cytoplasm] => 2-oxoglutarate [mitochondrion] + L-aspartate [mitochondrion]
   Genes: AAT1 [I2H8S6_TETBL]

51. leucine transaminase (No1)
   2-oxoglutarate [mitochondrion] + L-leucine [mitochondrion] + 3.0933e-07 prot_I2H598 [cytoplasm] => 4-methyl-2-oxopentanoate [mitochondrion] + L-glutamate [mitochondrion]
   Genes: BAT1 [I2H598_TETBL]

52. valine transaminase, mitochondiral (reversible) (No1)
   3-methyl-2-oxobutanoate [mitochondrion] + L-glutamate [mitochondrion] + 2.584e-07 prot_I2H598 [cytoplasm] => 2-oxoglutarate [mitochondrion] + L-valine [mitochondrion]
   Genes: BAT1 [I2H598_TETBL]

53. valine transaminase, mitochondiral (No1)
   2-oxoglutarate [mitochondrion] + L-valine [mitochondrion] + 2.2474e-07 prot_I2H598 [cytoplasm] => 3-methyl-2-oxobutanoate [mitochondrion] + L-glutamate [mitochondrion]
   Genes: BAT1 [I2H598_TETBL]

54. purine-nucleoside phosphorylase (No1)
   nicotinamide ribose + phosphate + 4.9603e-06 prot_I2H207 + 4.9603e-06 prot_I2H2T7 + 4.9603e-06 prot_I2H5X6 => alpha-D-ribose 1-phosphate(2-) + H+ + nicotinamide  (cytoplasm)
   Genes: URH1 [I2H2T7_TETBL] and MEU1 [I2H207_TETBL] and PNP1 [I2H5X6_TETBL]

55. malate dehydrogenase, EC 1.1.1.37
   (S)-malate + NAD => H+ + NADH + oxaloacetate  (mitochondrion)
   Genes: MDH1 [I2H0J9_TETBL]

56. malate dehydrogenase (reversible), EC 1.1.1.37
   H+ + NADH + oxaloacetate => (S)-malate + NAD  (mitochondrion)
   Genes: MDH1 [I2H0J9_TETBL]

57. aspartate transaminase (No1)
   2-oxoglutarate [peroxisome] + L-aspartate [peroxisome] + 8.6266e-07 prot_I2H048 [cytoplasm] => L-glutamate [peroxisome] + oxaloacetate [peroxisome]
   Genes: AAT2 [I2H048_TETBL]

58. tyrosine transaminase (No1)
   3-(4-hydroxyphenyl)pyruvate [peroxisome] + L-glutamate [peroxisome] + 1.9841e-05 prot_I2H048 [cytoplasm] => 2-oxoglutarate [peroxisome] + L-tyrosine [peroxisome]
   Genes: AAT2 [I2H048_TETBL]

59. L-erythro-4-hydroxyglutamate:2-oxoglutarate aminotransferase (No1)
   2-oxoglutarate [peroxisome] + erythro-4-hydroxy-L-glutamic acid [peroxisome] + 8.6266e-07 prot_I2H048 [cytoplasm] => 4-hydroxy-2-oxoglutarate [peroxisome] + L-glutamate [peroxisome]
   Genes: AAT2 [I2H048_TETBL]

60. aspartate transaminase (reversible) (No1)
   L-glutamate [peroxisome] + oxaloacetate [peroxisome] + 4.8393e-07 prot_I2H048 [cytoplasm] => 2-oxoglutarate [peroxisome] + L-aspartate [peroxisome]
   Genes: AAT2 [I2H048_TETBL]

61. malate dehydrogenase, peroxisomal (reversible) (No1)
   H+ [peroxisome] + NADH [peroxisome] + oxaloacetate [peroxisome] + 6.101e-08 prot_I2H037 [cytoplasm] => (S)-malate [peroxisome] + NAD [peroxisome]
   Genes: MDH3 [I2H037_TETBL]

62. malate dehydrogenase, peroxisomal (No1)
   (S)-malate [peroxisome] + NAD [peroxisome] + 1.5432e-05 prot_I2H037 [cytoplasm] => H+ [peroxisome] + NADH [peroxisome] + oxaloacetate [peroxisome]
   Genes: MDH3 [I2H037_TETBL]

Genes: YER152C, BAT2, MEU1, MET6, SPE2, HOM2, CYS3, STR2, MET17, GSH1, MHT1, SAM4, MET2, CHA1, MDH1, MDH2, YLL058W, YML082W, SPE3, SPE4, BAT1, SAH1, HOM3, AAT2, AAT1, CYS4, GSH2, HOM6, MDH3, SAM2, URH1, PNP1

Subsystem: Cysteine and methionine metabolism